Pathway: Phenylalanine, tyrosine and tryptophan biosynthesis - Moellerella wisconsensis
KEGG pathway mwi00400
Organism: Moellerella wisconsensis (Prokaryotes > Bacteria > Enterobacteria > Moellerella)
The steps and any description are KEGG's general ones. This genome's genes are matched to them by orthology.
Class: Metabolism > Amino acid metabolism

## Shikimate pathway, phosphoenolpyruvate + erythrose-4P => chorismate (module M00022, complete in this genome)
1. Phosphoenolpyruvate + D-Erythrose 4-phosphate => 2-Dehydro-3-deoxy-D-arabino-heptonate 7-phosphate. Phosphoenolpyruvate + D-Erythrose 4-phosphate + H2O <=> 2-Dehydro-3-deoxy-D-arabino-heptonate 7-phosphate + Orthophosphate (R01826, EC 2.5.1.54). Catalysed by 3-deoxy-7-phosphoheptulonate synthase: MNY66_06965, MNY66_03460, aroG (MNY66_03960).
2. 2-Dehydro-3-deoxy-D-arabino-heptonate 7-phosphate => 3-Dehydroquinate. 2-Dehydro-3-deoxy-D-arabino-heptonate 7-phosphate <=> 3-Dehydroquinate + Orthophosphate (R03083, EC 4.2.3.4). Catalysed by 3-dehydroquinate synthase: aroB (MNY66_00305).
3. 3-Dehydroquinate <=> 3-Dehydroshikimate. 3-Dehydroquinate <=> 3-Dehydroshikimate + H2O (R03084, EC 4.2.1.10). Catalysed by 3-dehydroquinate dehydratase II: aroQ (MNY66_02020).
4. 3-Dehydroshikimate <=> Shikimate. Shikimate + NADP+ <=> 3-Dehydroshikimate + NADPH + H+ (R02413, EC 1.1.1.25). Catalysed by shikimate dehydrogenase: aroE (MNY66_14965).
5. Shikimate => Shikimate 3-phosphate. ATP + Shikimate <=> ADP + Shikimate 3-phosphate (R02412, EC 2.7.1.71). Catalysed by shikimate kinase: aroK (MNY66_00310), aroL (MNY66_03360).
6. Shikimate 3-phosphate <=> 5-O-(1-Carboxyvinyl)-3-phosphoshikimate. Phosphoenolpyruvate + Shikimate 3-phosphate <=> Orthophosphate + 5-O-(1-Carboxyvinyl)-3-phosphoshikimate (R03460, EC 2.5.1.19). Catalysed by 3-phosphoshikimate 1-carboxyvinyltransferase: aroA (MNY66_04990).
7. 5-O-(1-Carboxyvinyl)-3-phosphoshikimate => Chorismate. 5-O-(1-Carboxyvinyl)-3-phosphoshikimate <=> Chorismate + Orthophosphate (R01714, EC 4.2.3.5). Catalysed by chorismate synthase: aroC (MNY66_10035).

## Phenylalanine biosynthesis, chorismate => phenylpyruvate => phenylalanine (module M00024, complete in this genome)
1. Chorismate <=> Prephenate (R01715, EC 5.4.99.5). Catalysed by chorismate mutase / prephenate dehydratase: pheA (MNY66_03470); chorismate mutase / prephenate dehydrogenase: tyrA (MNY66_03465).
2. Prephenate => Phenylpyruvate. Prephenate <=> Phenylpyruvate + H2O + CO2 (R01373, EC 4.2.1.51). Catalysed by chorismate mutase / prephenate dehydratase: pheA.
3. Phenylpyruvate <=> L-Phenylalanine. L-Phenylalanine + 2-Oxoglutarate <=> Phenylpyruvate + L-Glutamate (R00694, EC 2.6.1.1, 2.6.1.57, 2.6.1.9). Catalysed by aspartate aminotransferase: MNY66_05085; histidinol-phosphate aminotransferase: hisC (MNY66_04325); aromatic-amino-acid transaminase: MNY66_13740.

## Tyrosine biosynthesis, chorismate => HPP => tyrosine (module M00025, complete in this genome)
1. Chorismate <=> Prephenate. Reaction R01715 (pheA, tyrA), as in step 1 of module M00024.
2. Prephenate <=> 3-(4-Hydroxyphenyl)pyruvate. Prephenate + NAD+ <=> 3-(4-Hydroxyphenyl)pyruvate + CO2 + NADH + H+ (R01728, EC 1.3.1.12). Catalysed by chorismate mutase / prephenate dehydrogenase: tyrA.
3. 3-(4-Hydroxyphenyl)pyruvate <=> L-Tyrosine. L-Tyrosine + 2-Oxoglutarate <=> 3-(4-Hydroxyphenyl)pyruvate + L-Glutamate (R00734, EC 2.6.1.1, 2.6.1.57, 2.6.1.9). Catalysed by aspartate aminotransferase: MNY66_05085; histidinol-phosphate aminotransferase: hisC; aromatic-amino-acid transaminase: MNY66_13740.

## Tryptophan biosynthesis, chorismate => tryptophan (module M00023, partly present)
1. Chorismate => Anthranilate. Chorismate + Ammonia <=> Anthranilate + Pyruvate + H2O (R00985, EC 4.1.3.27). Catalysed by anthranilate synthase component I: MNY66_08405. Alternatively: Chorismate + L-Glutamine <=> Anthranilate + Pyruvate + L-Glutamate (R00986, EC 4.1.3.27). Catalysed by anthranilate synthase component I: MNY66_08405.
2. Anthranilate <=> N-(5-Phospho-D-ribosyl)anthranilate. Reaction R01073. No gene is listed for this step.
3. N-(5-Phospho-D-ribosyl)anthranilate <=> 1-(2-Carboxyphenylamino)-1-deoxy-D-ribulose 5-phosphate (R03509, EC 5.3.1.24). Catalysed by indole-3-glycerol phosphate synthase / phosphoribosylanthranilate isomerase: trpCF (MNY66_08415).
4. 1-(2-Carboxyphenylamino)-1-deoxy-D-ribulose 5-phosphate <=> Indoleglycerol phosphate. 1-(2-Carboxyphenylamino)-1-deoxy-D-ribulose 5-phosphate <=> Indoleglycerol phosphate + CO2 + H2O (R03508, EC 4.1.1.48). Catalysed by indole-3-glycerol phosphate synthase / phosphoribosylanthranilate isomerase: trpCF.
5. Indoleglycerol phosphate <=> L-Tryptophan. L-Serine + Indoleglycerol phosphate <=> L-Tryptophan + D-Glyceraldehyde 3-phosphate + H2O (R02722, EC 4.2.1.20). Catalysed by tryptophan synthase alpha chain: trpA (MNY66_08425); tryptophan synthase beta chain: trpB (MNY66_08420).

## Further reactions
* Prephenate => L-Arogenate. Oxaloacetate + L-Arogenate <=> L-Aspartate + Prephenate (R01731, EC 2.6.1.57). Catalysed by aromatic-amino-acid transaminase: MNY66_13740.
* L-Arogenate => L-Phenylalanine. L-Arogenate <=> L-Phenylalanine + H2O + CO2 (R00691, EC 4.2.1.51). Catalysed by chorismate mutase / prephenate dehydratase: pheA.
* Indoleglycerol phosphate <=> Indole. Indoleglycerol phosphate <=> Indole + D-Glyceraldehyde 3-phosphate (R02340, EC 4.2.1.20). Catalysed by tryptophan synthase alpha chain: trpA; tryptophan synthase beta chain: trpB.
* Indole => L-Tryptophan. L-Serine + Indole <=> L-Tryptophan + H2O (R00674, EC 4.2.1.20). Catalysed by tryptophan synthase alpha chain: trpA; tryptophan synthase beta chain: trpB.

## Compounds on the reference map, across all species
Phosphoenolpyruvate; L-Tryptophan; L-Phenylalanine; L-Tyrosine; Anthranilate; 5-Phospho-alpha-D-ribose 1-diphosphate; Phenylpyruvate; 3,4-Dihydroxybenzoate; Chorismate; Prephenate; D-Erythrose 4-phosphate; Quinate; D-Fructose 1,6-bisphosphate; L-Aspartate 4-semialdehyde; Indole; Shikimate; 3-Hydroxybenzoate; L-Arogenate; 3-Dehydroquinate; D-Fructose 1-phosphate; 3-(4-Hydroxyphenyl)pyruvate; 5-O-(1-Carboxyvinyl)-3-phosphoshikimate; 1-(2-Carboxyphenylamino)-1-deoxy-D-ribulose 5-phosphate; 3-Dehydroshikimate; Shikimate 3-phosphate; Indoleglycerol phosphate; N-(5-Phospho-D-ribosyl)anthranilate; 2-Dehydro-3-deoxy-D-arabino-heptonate 7-phosphate; 6-Deoxy-5-ketofructose 1-phosphate; 2-Amino-3,7-dideoxy-D-threo-hept-6-ulosonic acid; L-Homophenylalanine; 2-Oxo-4-phenylbutyric acid; 2-Benzylmalic acid; 3-Benzylmalic acid; (4R,5R)-4,5-Dihydroxycyclohexa-1(6),2-diene-1-carboxylate

## Modules complete in this genome
* Shikimate pathway, phosphoenolpyruvate + erythrose-4P => chorismate (M00022)
* Phenylalanine biosynthesis, chorismate => phenylpyruvate => phenylalanine (M00024)
* Tyrosine biosynthesis, chorismate => HPP => tyrosine (M00025)

## Related pathways
* Glycolysis / Gluconeogenesis; Pentose phosphate pathway; Ubiquinone and other terpenoid-quinone biosynthesis; Tyrosine metabolism; Phenylalanine metabolism; Benzoate degradation; Tryptophan metabolism; Carbon fixation by Calvin cycle; Folate biosynthesis
